One subsystem of EMBL GEMs Hymenobacter psychrophilus CGMCC 1 8975, a genome-scale metabolic model of Hymenobacter psychrophilus CGMCC 1 8975: 73 reactions and 42 genes.
The model file names no subsystems; reactions are grouped by the subsystem or pathway that their identifiers have in BiGG, VMH, KEGG or MetaCyc, so a group may be only a fragment of its pathway.

- 5-Dehydro-D-gluconate + H+ + NADPH <=> D-Gluconate + NADP+ in the cytosol. 5-dehydro-D-gluconate reductase (EC 1.1.1.69), encoded by WP_092739720.1.
- D-Ribulose 5-phosphate <=> D-Arabinose 5-phosphate in the cytosol. Arabinose-5-phosphate isomerase (EC 5.3.1.13), encoded by WP_092742663.1.
- H2O + NADP+ + Propanal => 2 H+ + NADPH + Propionate (n-C3:0) in the cytosol. Aldehyde dehydrogenase (propanal, NADP), encoded by WP_092738389.1.
- ATP + CoA + Propionate (n-C3:0) => ADP + Phosphate + Propanoyl-CoA in the cytosol. Acetate-CoA ligase (ADP-forming) (EC 6.2.1.13), encoded by WP_092737913.1.
- Butanal + H2O + NAD+ => Butyrate (n-C4:0) + 2 H+ + NADH in the cytosol. Aldehyde dehydrogenase (butanal, NAD), encoded by WP_092741018.1 or WP_092741566.1.
- Acetyl-CoA + Butyrate (n-C4:0) => Acetate + Butanoyl-CoA in the cytosol. Acetyl-CoA:butyrate-CoA transferase (EC 2.8.3.8), no gene assigned.
- Allantoate + 2 H+ + 2 H2O => CO2 + 2 Ammonium + (-)-Ureidoglycolate in the cytosol. Allantoate amidohydrolase (EC 3.5.3.9), encoded by WP_092737806.1.
- D Arabinose <=> D-Ribulose in the cytosol. L-fucose isomerase (EC 5.3.1.3), encoded by WP_092738634.1.
- L-Arabinose <=> L-Ribulose in the cytosol. L-arabinose isomerase (EC 5.3.1.4), no gene assigned.
- ATP + L-Ribulose => ADP + H+ + L-Ribulose 5-phosphate in the cytosol. L-ribulokinase (L-ribulose) (EC 2.7.1.16), encoded by WP_092738740.1.
- L-Ribulose 5-phosphate <=> D-Xylulose 5-phosphate in the cytosol. L-ribulose-phosphate 4-epimerase (EC 5.1.3.4), no gene assigned.
- D-tartrate => H2O + Oxaloacetate in the cytosol. D(-)-tartrate dehydratase (EC 4.2.1.81), encoded by WP_092738795.1.
- Glycerol 3-phosphate + NADP+ <=> Dihydroxyacetone phosphate + H+ + NADPH in the cytosol. Glycerol-3-phosphate dehydrogenase (NADP) (EC 1.1.1.94), encoded by WP_092742137.1.
- D-Tagatose 1,6-biphosphate <=> Dihydroxyacetone phosphate + Glyceraldehyde 3-phosphate in the cytosol. Tagatose-bisphosphate aldolase (EC 4.1.2.40), no gene assigned.
- D-Glucosamine 6-phosphate + H2O => D-Fructose 6-phosphate + Ammonium in the cytosol. Glucosamine-6-phosphate deaminase (EC 3.5.99.6), encoded by WP_092736613.1.
- D-Mannose 6-phosphate <=> D-Fructose 6-phosphate in the cytosol. Mannose-6-phosphate isomerase (EC 5.3.1.8), encoded by WP_092736950.1.
- Beta D-Galactose => D-Galactose in the periplasm. Aldose-1-epimerase (EC 5.1.3.3), encoded by WP_073112513.1.
- H2O + Melibiose => D-Galactose + D-Glucose in the cytosol. A-galactosidase (melibiose) (EC 3.2.1.22), encoded by WP_092738064.1.
- ATP + D-Galactose <=> ADP + Alpha-D-Galactose 1-phosphate + H+ in the cytosol. Galactokinase (EC 2.7.1.6), no gene assigned.
- D-Glucose <=> D-Fructose in the cytosol. Xylose isomerase (EC 5.3.1.5), no gene assigned.
- ATP + D-Fructose => ADP + D-Fructose 6-phosphate + H+ in the cytosol. Hexokinase (D-fructose:ATP) (EC 2.7.1.4), no gene assigned.
- D-Glucuronate <=> D-Fructuronate in the cytosol. Glucuronate isomerase (D-glucuronate) (EC 5.3.1.12), encoded by WP_092737602.1.
- D-Mannonate + NAD+ <=> D-Fructuronate + H+ + NADH in the cytosol. Mannonate oxidoreductase (EC 1.1.1.57), no gene assigned.
- D-Galacturonate <=> D-Tagaturonate in the cytosol. Glucuronate isomerase (D-galacturonate) (EC 5.3.1.12), encoded by WP_092737602.1.
- (3S)-3-Hydroxyadipyl-CoA + NAD+ <=> H+ + NADH + 3-Oxoadipyl-CoA in the cytosol. 3-hydroxyadipyl-CoA dehydrogenase (NAD+) (EC 1.1.1.35), encoded by WP_092739626.1.
- Hydroxypyruvate <=> 2-Hydroxy-3-oxopropanoate in the cytosol. Hydroxypyruvate isomerase (EC 5.3.1.22), no gene assigned.
- 2-Hydroxy-3-oxopropanoate + H+ + NADH <=> (R)-Glycerate + NAD+ in the cytosol. Tartronate semialdehyde reductase (EC 1.1.1.60), no gene assigned.
- H+ + Hydroxypyruvate + NADH => (R)-Glycerate + NAD+ in the cytosol. Hydroxypyruvate reductase (NADH) (EC 1.1.1.81), encoded by WP_092738188.1.
- Myo-Inositol + NADP+ <=> H+ + NADPH + 2-Inosose in the cytosol. Ketoinositol reductase, no gene assigned.
- H2O + Lactose => D-Galactose + D-Glucose in the cytosol. B-galactosidase (EC 3.2.1.23), encoded by WP_092737609.1.
- H2O + L-Lactaldehyde + NAD+ => 2 H+ + L-Lactate + NADH in the cytosol. Lactaldehyde dehydrogenase (EC 1.2.1.22), encoded by WP_092738389.1 or WP_092741018.1 or WP_092741566.1.
- H+ + L-Lactaldehyde + NADH <=> (S)-Propane-1,2-diol + NAD+ in the cytosol. Lacaldehyde reductase (S-propane-1,2-diol forming) (EC 1.1.1.77), encoded by WP_092741018.1.
- Succinyl-CoA => (S)-Methylmalonyl-CoA in the cytosol. Methylmalonyl-CoA mutase, encoded by WP_092738839.1.
- H+ + (S)-Methylmalonyl-CoA => CO2 + Propanoyl-CoA in the cytosol. Methylmalonyl-CoA decarboxylase (EC 4.1.1.9), no gene assigned.
- (R)-Methylmalonyl-CoA <=> (S)-Methylmalonyl-CoA in the cytosol. Methylmalonyl-CoA epimerase (EC 5.1.99.1), encoded by WP_092736695.1.
- Succinyl-CoA => (R)-Methylmalonyl-CoA in the cytosol. Methylmalonyl-CoA mutase (EC 5.4.99.2), encoded by WP_092738839.1 or (WP_092738839.1 and WP_092738840.1).
- D-Mannonate => 2-Dehydro-3-deoxy-D-gluconate + H2O in the cytosol. D-mannonate hydrolyase (EC 4.2.1.8), encoded by WP_092737613.1.
- 2-Dehydro-3-deoxy-D-gluconate + ATP => 2-Dehydro-3-deoxy-D-gluconate 6-phosphate + ADP + H+ in the cytosol. 2-dehydro-3-deoxygluconokinase (EC 2.7.1.45), encoded by WP_092737600.1.
- ATP + CoA + Phenylacetic acid => AMP + Phenylacetyl-CoA + Diphosphate in the cytosol. Phenylacetate-CoA ligase (EC 6.2.1.30), no gene assigned.
- ATP + D-Tagatose 6-phosphate => ADP + H+ + D-Tagatose 1,6-biphosphate in the cytosol. Phosphofructokinase (EC 2.7.1.56), encoded by WP_092738338.1 or WP_092741326.1.
- 2-Phosphoglycolate + H2O => Glycolate + Phosphate in the cytosol. Phosphoglycolate phosphatase (EC 3.1.3.18), encoded by WP_092738560.1.
- D-Glucose 1-phosphate <=> D-Glucose 6-phosphate in the cytosol. Phosphoglucomutase (EC 5.4.2.5), encoded by WP_092740075.1 or WP_092740257.1 or WP_092740941.1.
- D-Mannose 1-phosphate <=> D-Mannose 6-phosphate in the cytosol. Phosphomannomutase (EC 5.4.2.8), encoded by WP_092737042.1 or WP_092742954.1.
- 2-Deoxy-D-ribose 1-phosphate <=> 2-Deoxy-D-ribose 5-phosphate in the cytosol. Phosphopentomutase 2 (deoxyribose) (EC 5.4.2.7), no gene assigned.
- 2-Deoxy-D-ribose 5-phosphate => Acetaldehyde + Glyceraldehyde 3-phosphate in the cytosol. Deoxyribose-phosphate aldolase (EC 4.1.2.4), encoded by WP_092741375.1.
- Acetaldehyde + H2O + NAD+ => Acetate + 2 H+ + NADH in the cytosol. Aldehyde dehydrogenase (acetaldehyde, NAD) (EC 1.2.1.5), encoded by WP_092737088.1 or WP_092738389.1 or WP_092741018.1 or WP_092741487.1 or WP_092741566.1.
- Acetaldehyde + H2O + NADP+ => Acetate + 2 H+ + NADPH in the cytosol. Aldehyde dehydrogenase (acetaldehyde, NADP) (EC 1.2.1.5), encoded by WP_092738389.1.
- ATP + D-Ribose => ADP + H+ + Alpha-D-Ribose 5-phosphate in the cytosol. Ribokinase (EC 2.7.1.15), no gene assigned.
- H2O + Alpha,alpha'-Trehalose 6-phosphate => D-Glucose 6-phosphate + D-Glucose in the cytosol. Trehalose-6-phosphate hydrolase (EC 3.2.1.93), encoded by WP_092739213.1 or WP_092739924.1.
- UDPglucose <=> UDPgalactose in the cytosol. UDPglucose 4-epimerase (EC 5.1.3.2), encoded by WP_092738252.1 or WP_092738538.1 or WP_092739747.1.
- (S)-3-Methyl-2-oxopentanoate + CoA + Ferredoxin (oxidized form 4:2) <=> CO2 + H+ + 2-Methylbutanoyl-CoA + Ferredoxin (reduced form 4:2) in the cytosol. 3-methyl-2-oxopentanoate dehydrogenase (ferredoxin), no gene assigned.
- D-Xylose <=> D-Xylulose in the cytosol. Xylose isomerase (EC 5.3.1.5), no gene assigned.
- ATP + D-Xylulose => ADP + H+ + D-Xylulose 5-phosphate in the cytosol. Xylulokinase (EC 2.7.1.17), encoded by WP_092738740.1.
- ATP + L-Xylulose => ADP + H+ + L-Xylulose 5-phosphate in the cytosol. L-xylulokinase (EC 2.7.1.53), encoded by WP_092738740.1.
- L-Xylulose 5-phosphate => L-Ribulose 5-phosphate in the cytosol. L-xylulose 5-phosphate 3-epimerase (EC 5.1.3.22), no gene assigned.
- Maltose + Maltotriose => D-Glucose + Maltotetraose in the cytosol. Amylomaltase (maltotriose) (EC 2.4.1.25), encoded by WP_092739785.1.
- Maltose + Maltotetraose => D-Glucose + Maltopentaose in the cytosol. Amylomaltase (maltotetraose) (EC 2.4.1.25), encoded by WP_092739785.1.
- Maltose + Maltopentaose => D-Glucose + Maltohexaose in the cytosol. Amylomaltase (maltopentaose) (EC 2.4.1.25), encoded by WP_092739785.1.
- Maltose + Maltohexaose => D-Glucose + Maltoheptaose in the cytosol. Amylomaltase (maltohexaose) (EC 2.4.1.25), encoded by WP_092739785.1.
- H2O + Maltoheptaose => D-Glucose + Maltohexaose in the cytosol. Maltodextrin glucosidase (maltoheptaose) (EC 3.2.1.20), encoded by WP_092738064.1.
- H2O + Maltohexaose => D-Glucose + Maltopentaose in the cytosol. Maltodextrin glucosidase (maltohexaose) (EC 3.2.1.20), encoded by WP_092738064.1.
- H2O + Maltopentaose => D-Glucose + Maltotetraose in the cytosol. Maltodextrin glucosidase (maltopentaose) (EC 3.2.1.74), encoded by WP_092738064.1.
- H2O + Maltotetraose => D-Glucose + Maltotriose in the cytosol. Maltodextrin glucosidase (maltotetraose), encoded by WP_092738064.1.
- H2O + Maltotriose => D-Glucose + Maltose in the cytosol. Maltodextrin glucosidase (maltotriose) (EC 3.2.1.20), encoded by WP_092738064.1.
- Trehalose <=> Maltose in the cytosol. Maltose trehalose isomerase (EC 5.4.99.16), encoded by WP_092739213.1.
- Maltotetraose => Maltosyltrehalose in the cytosol. Maltooligosyltrehalose synthase (maltotetraose), no gene assigned.
- H2O + Maltosyltrehalose => Maltose + Trehalose in the cytosol. Maltooligosyltrehalose trehalohydrolase (maltosyltrehalose), encoded by WP_092740603.1.
- Maltopentaose => Maltotriosyltrehalose in the cytosol. Maltooligosyltrehalose synthase (maltopentaose), no gene assigned.
- H2O + Maltotriosyltrehalose => Maltotriose + Trehalose in the cytosol. Maltooligosyltrehalose trehalohydrolase (maltotriosyltrehalose), encoded by WP_092740603.1.
- Maltohexaose => Maltotetraosyltrehalose in the cytosol. Maltooligosyltrehalose synthase (maltohexaose), no gene assigned.
- H2O + Maltotetraosyltrehalose => Maltotetraose + Trehalose in the cytosol. Maltooligosyltrehalose trehalohydrolase (maltotetraosyltrehalose), encoded by WP_092740603.1.
- Maltoheptaose => Maltopentaosyltrehalose in the cytosol. Maltooligosyltrehalose synthase (maltoheptaose), no gene assigned.
- H2O + Maltopentaosyltrehalose => Maltopentaose + Trehalose in the cytosol. Maltooligosyltrehalose trehalohydrolase (maltopentaosyltrehalose), encoded by WP_092740603.1.

Subsystem: Alternate Carbon Metabolism